Fructose and mannose metabolism - Candidatus Odyssella acanthamoebae
KEGG pathway paca00051
Organism: Candidatus Odyssella acanthamoebae (Prokaryotes > Bacteria > Alphaproteobacteria > Odyssella)
Derived from the reference map by orthology, which does not show that the pathway is active here.
Class: Metabolism > Carbohydrate metabolism

Reactions:
- D-Mannose 6-phosphate <=> D-Mannose 1-phosphate (R01818, EC 5.4.2.8). Catalysed by phosphomannomutase: ID47_00250.
- D-Fructose 6-phosphate => D-Fructose 1,6-bisphosphate. ATP + D-Fructose 6-phosphate <=> ADP + D-Fructose 1,6-bisphosphate (R00756, EC 2.7.1.11). Catalysed by ATP-dependent phosphofructokinase / diphosphate-dependent phosphofructokinase: ID47_01860.
- D-Fructose 6-phosphate <=> D-Fructose 1,6-bisphosphate. Diphosphate + D-Fructose 6-phosphate <=> Orthophosphate + D-Fructose 1,6-bisphosphate (R00764, EC 2.7.1.90). Catalysed by ATP-dependent phosphofructokinase / diphosphate-dependent phosphofructokinase: ID47_01860.
- D-Fructose 1,6-bisphosphate <=> D-Glyceraldehyde 3-phosphate. D-Fructose 1,6-bisphosphate <=> Glycerone phosphate + D-Glyceraldehyde 3-phosphate (R01068, EC 4.1.2.13). Catalysed by fructose-bisphosphate aldolase, class I: ID47_04515.
- D-Glyceraldehyde 3-phosphate <=> Glycerone phosphate (R01015, EC 5.3.1.1). Catalysed by triosephosphate isomerase (TIM): ID47_02470.
- D-Fructose 1-phosphate <=> Glycerone phosphate + D-Glyceraldehyde (R02568, EC 4.1.2.13). Catalysed by fructose-bisphosphate aldolase, class I: ID47_04515.
- D-Allose 6-phosphate <=> D-Allulose 6-phosphate (R09030, EC 5.3.1.6). Catalysed by ribose 5-phosphate isomerase B: ID47_10465.
